Lipoprotein biosynthesis (signal peptide cleavage) in Candidatus Aquirickettsiella gammari

Class: Protein modification. Proteins placed by automatic annotation (unreviewed entries).

Other members. Genes: lspA (CFE62_004665, A0A370CJ25)
